Fatty acid degradation - Sphingopyxis granuli
KEGG pathway sgi00071
Organism: Sphingopyxis granuli (Prokaryotes > Bacteria > Alphaproteobacteria > Sphingopyxis)
Genes are placed on KEGG's reference pathway by orthology. The organism may not use every step.
Class: Metabolism > Lipid metabolism

## beta-Oxidation (module M00087, complete in this genome)
(1) Palmitoyl-CoA => trans-Hexadec-2-enoyl-CoA. Palmitoyl-CoA + FAD <=> trans-Hexadec-2-enoyl-CoA + FADH2 (R01279, EC 1.3.8.7, 1.3.8.8). Catalysed by acyl-CoA dehydrogenase: fadE (SGRAN_1045), acd (SGRAN_1049), SGRAN_1073, fadE1.2 (SGRAN_1198), SGRAN_2990, acd12 (SGRAN_3005), fadE.3 (SGRAN_3419), SGRAN_4065; long-chain-acyl-CoA dehydrogenase: fadE.4 (SGRAN_3696).
(2) trans-Hexadec-2-enoyl-CoA <=> (S)-3-Hydroxyhexadecanoyl-CoA. (S)-3-Hydroxyhexadecanoyl-CoA <=> trans-Hexadec-2-enoyl-CoA + H2O (R04738, EC 4.2.1.17). Catalysed by enoyl-CoA hydratase: crt (SGRAN_0500), crt3 (SGRAN_4074).
(3) (S)-3-Hydroxyhexadecanoyl-CoA <=> 3-Oxopalmitoyl-CoA. (S)-3-Hydroxyhexadecanoyl-CoA + NAD+ <=> 3-Oxopalmitoyl-CoA + NADH + H+ (R04737, EC 1.1.1.35). Catalysed by 3-hydroxyacyl-CoA dehydrogenase: fadB (SGRAN_2673), thnL (SGRAN_2789), ehhadh (SGRAN_4071).
(4) 3-Oxopalmitoyl-CoA <=> Tetradecanoyl-CoA + Acetyl-CoA. Tetradecanoyl-CoA + Acetyl-CoA <=> CoA + 3-Oxopalmitoyl-CoA (R03991, EC 2.3.1.16). Catalysed by acetyl-CoA acyltransferase: fadA (SGRAN_0499), pcaF (SGRAN_0893), fadA5 (SGRAN_2671), fadA6 (SGRAN_3695).
(5) Tetradecanoyl-CoA => trans-Tetradec-2-enoyl-CoA. Tetradecanoyl-CoA + FAD <=> trans-Tetradec-2-enoyl-CoA + FADH2 (R03990, EC 1.3.8.7, 1.3.8.8). Catalysed by acyl-CoA dehydrogenase: fadE, acd, SGRAN_1073, fadE1.2, SGRAN_2990, acd12, fadE.3, SGRAN_4065; long-chain-acyl-CoA dehydrogenase: fadE.4.
(6) trans-Tetradec-2-enoyl-CoA <=> (S)-3-Hydroxytetradecanoyl-CoA. (S)-3-Hydroxytetradecanoyl-CoA <=> trans-Tetradec-2-enoyl-CoA + H2O (R04740, EC 4.2.1.17). Catalysed by enoyl-CoA hydratase: crt, crt3.
(7) (S)-3-Hydroxytetradecanoyl-CoA <=> 3-Oxotetradecanoyl-CoA. (S)-3-Hydroxytetradecanoyl-CoA + NAD+ <=> 3-Oxotetradecanoyl-CoA + NADH (R04739, EC 1.1.1.35). Catalysed by 3-hydroxyacyl-CoA dehydrogenase: fadB, thnL, ehhadh.
(8) 3-Oxotetradecanoyl-CoA <=> Lauroyl-CoA + Acetyl-CoA. Lauroyl-CoA + Acetyl-CoA <=> CoA + 3-Oxotetradecanoyl-CoA (R03858, EC 2.3.1.16). Catalysed by acetyl-CoA acyltransferase: fadA, pcaF, fadA5, fadA6.
(9) Lauroyl-CoA => 2-trans-Dodecenoyl-CoA. Lauroyl-CoA + FAD <=> 2-trans-Dodecenoyl-CoA + FADH2 (R03857, EC 1.3.8.7, 1.3.8.8). Catalysed by acyl-CoA dehydrogenase: fadE, acd, SGRAN_1073, fadE1.2, SGRAN_2990, acd12, fadE.3, SGRAN_4065; long-chain-acyl-CoA dehydrogenase: fadE.4.
(10) 2-trans-Dodecenoyl-CoA <=> (S)-3-Hydroxydodecanoyl-CoA. (S)-3-Hydroxydodecanoyl-CoA <=> 2-trans-Dodecenoyl-CoA + H2O (R04170, EC 4.2.1.17). Catalysed by enoyl-CoA hydratase: crt, crt3.
(11) (S)-3-Hydroxydodecanoyl-CoA <=> 3-Oxododecanoyl-CoA. (S)-3-Hydroxydodecanoyl-CoA + NAD+ <=> 3-Oxododecanoyl-CoA + NADH + H+ (R04741, EC 1.1.1.35). Catalysed by 3-hydroxyacyl-CoA dehydrogenase: fadB, thnL, ehhadh.
(12) 3-Oxododecanoyl-CoA <=> Decanoyl-CoA + Acetyl-CoA. Decanoyl-CoA + Acetyl-CoA <=> CoA + 3-Oxododecanoyl-CoA (R04742, EC 2.3.1.16). Catalysed by acetyl-CoA acyltransferase: fadA, pcaF, fadA5, fadA6.
(13) Decanoyl-CoA => trans-Dec-2-enoyl-CoA. Decanoyl-CoA + FAD <=> trans-Dec-2-enoyl-CoA + FADH2 (R04754, EC 1.3.8.7, 1.3.8.8). Catalysed by acyl-CoA dehydrogenase: fadE, acd, SGRAN_1073, fadE1.2, SGRAN_2990, acd12, fadE.3, SGRAN_4065; long-chain-acyl-CoA dehydrogenase: fadE.4.
(14) trans-Dec-2-enoyl-CoA <=> (S)-Hydroxydecanoyl-CoA. (S)-Hydroxydecanoyl-CoA <=> trans-Dec-2-enoyl-CoA + H2O (R04744, EC 4.2.1.17). Catalysed by enoyl-CoA hydratase: crt, crt3.
(15) (S)-Hydroxydecanoyl-CoA <=> 3-Oxodecanoyl-CoA. (S)-Hydroxydecanoyl-CoA + NAD+ <=> 3-Oxodecanoyl-CoA + NADH + H+ (R04743, EC 1.1.1.35). Catalysed by 3-hydroxyacyl-CoA dehydrogenase: fadB, thnL, ehhadh.
(16) 3-Oxodecanoyl-CoA <=> Octanoyl-CoA + Acetyl-CoA. Octanoyl-CoA + Acetyl-CoA <=> CoA + 3-Oxodecanoyl-CoA (R03778, EC 2.3.1.16). Catalysed by acetyl-CoA acyltransferase: fadA, pcaF, fadA5, fadA6.
(17) Octanoyl-CoA => trans-Oct-2-enoyl-CoA. Octanoyl-CoA + FAD <=> trans-Oct-2-enoyl-CoA + FADH2 (R03777, EC 1.3.8.7, 1.3.8.8). Catalysed by acyl-CoA dehydrogenase: fadE, acd, SGRAN_1073, fadE1.2, SGRAN_2990, acd12, fadE.3, SGRAN_4065; long-chain-acyl-CoA dehydrogenase: fadE.4.
(18) trans-Oct-2-enoyl-CoA <=> (S)-3-Hydroxyoctanoyl-CoA. (S)-3-Hydroxyoctanoyl-CoA <=> trans-Oct-2-enoyl-CoA + H2O (R04746, EC 4.2.1.17). Catalysed by enoyl-CoA hydratase: crt, crt3.
(19) (S)-3-Hydroxyoctanoyl-CoA <=> 3-Oxooctanoyl-CoA. (S)-3-Hydroxyoctanoyl-CoA + NAD+ <=> 3-Oxooctanoyl-CoA + NADH + H+ (R04745, EC 1.1.1.35). Catalysed by 3-hydroxyacyl-CoA dehydrogenase: fadB, thnL, ehhadh.
(20) 3-Oxooctanoyl-CoA <=> Hexanoyl-CoA + Acetyl-CoA. Hexanoyl-CoA + Acetyl-CoA <=> CoA + 3-Oxooctanoyl-CoA (R04747, EC 2.3.1.16). Catalysed by acetyl-CoA acyltransferase: fadA, pcaF, fadA5, fadA6.
(21) Hexanoyl-CoA => trans-Hex-2-enoyl-CoA. Hexanoyl-CoA + FAD <=> trans-Hex-2-enoyl-CoA + FADH2 (R04751, EC 1.3.8.7, 1.3.8.8). Catalysed by acyl-CoA dehydrogenase: fadE, acd, SGRAN_1073, fadE1.2, SGRAN_2990, acd12, fadE.3, SGRAN_4065; long-chain-acyl-CoA dehydrogenase: fadE.4.
(22) trans-Hex-2-enoyl-CoA <=> (S)-Hydroxyhexanoyl-CoA. (S)-Hydroxyhexanoyl-CoA <=> trans-Hex-2-enoyl-CoA + H2O (R04749, EC 4.2.1.17). Catalysed by enoyl-CoA hydratase: crt, crt3.
(23) (S)-Hydroxyhexanoyl-CoA <=> 3-Oxohexanoyl-CoA. (S)-Hydroxyhexanoyl-CoA + NAD+ <=> 3-Oxohexanoyl-CoA + NADH + H+ (R04748, EC 1.1.1.35). Catalysed by 3-hydroxyacyl-CoA dehydrogenase: fadB, thnL, ehhadh.
(24) 3-Oxohexanoyl-CoA <=> Butanoyl-CoA + Acetyl-CoA. Acetyl-CoA + Butanoyl-CoA <=> CoA + 3-Oxohexanoyl-CoA (R01177, EC 2.3.1.16, 2.3.1.9). Catalysed by acetyl-CoA C-acetyltransferase: fadA2 (SGRAN_0605), fadA3 (SGRAN_1075), fadA4 (SGRAN_2028), phbA (SGRAN_2463), phbA2 (SGRAN_3009), SGRAN_3645; acetyl-CoA acyltransferase: fadA, pcaF, fadA5, fadA6.
(25) Butanoyl-CoA => Crotonoyl-CoA. Butanoyl-CoA + FAD <=> FADH2 + Crotonoyl-CoA (R01175, EC 1.3.8.7). Catalysed by acyl-CoA dehydrogenase: fadE, acd, SGRAN_1073, fadE1.2, SGRAN_2990, acd12, fadE.3, SGRAN_4065.
(26) Crotonoyl-CoA <=> (S)-3-Hydroxybutanoyl-CoA. (S)-3-Hydroxybutanoyl-CoA <=> Crotonoyl-CoA + H2O (R03026, EC 4.2.1.17). Catalysed by enoyl-CoA hydratase: crt, crt3.
(27) (S)-3-Hydroxybutanoyl-CoA <=> Acetoacetyl-CoA. (S)-3-Hydroxybutanoyl-CoA + NAD+ <=> Acetoacetyl-CoA + NADH + H+ (R01975, EC 1.1.1.35). Catalysed by 3-hydroxyacyl-CoA dehydrogenase: fadB, thnL, ehhadh.
(28) Acetoacetyl-CoA <=> Acetyl-CoA. 2 Acetyl-CoA <=> CoA + Acetoacetyl-CoA (R00238, EC 2.3.1.16, 2.3.1.9). Catalysed by acetyl-CoA C-acetyltransferase: fadA2, fadA3, fadA4, phbA, phbA2, SGRAN_3645; acetyl-CoA acyltransferase: fadA, pcaF, fadA5, fadA6.

## Further reactions
* Hexadecanoic acid <=> Palmitoyl-CoA. ATP + Hexadecanoic acid + CoA <=> AMP + Palmitoyl-CoA + Diphosphate (R01280, EC 6.2.1.3). Catalysed by long-chain-fatty-acid---CoA ligase: SGRAN_0497, SGRAN_1376, SGRAN_1585, lcfA (SGRAN_3430), SGRAN_3521.
* Glutaryl-CoA => Crotonoyl-CoA. Glutaryl-CoA + FAD <=> FADH2 + Crotonoyl-CoA + CO2 (R02487, EC 1.3.8.6). Catalysed by glutaryl-CoA dehydrogenase: gcdH (SGRAN_1634), thnN (SGRAN_2787).
* Primary alcohol <=> Aldehyde. Primary alcohol + NAD+ <=> Aldehyde + NADH + H+ (R00623, EC 1.1.1.1). Catalysed by S-(hydroxymethyl)glutathione dehydrogenase / alcohol dehydrogenase: adhI (SGRAN_1123), SGRAN_3519, adhC2 (SGRAN_4066); alcohol dehydrogenase, propanol-preferring: adhA (SGRAN_0583).
* Aldehyde <=> Fatty acid. Aldehyde + NAD+ + H2O <=> Fatty acid + NADH + H+ (R00631, EC 1.2.1.3). Catalysed by aldehyde dehydrogenase (NAD+): badH (SGRAN_1062), betB (SGRAN_3459).
* Oxidized rubredoxin => Reduced rubredoxin. 2 Reduced rubredoxin + NAD+ + H+ <=> 2 Oxidized rubredoxin + NADH (R02000, EC 1.18.1.3). Catalysed by 3-phenylpropionate/trans-cinnamate dioxygenase ferredoxin reductase component: camA (SGRAN_1201), fdr (SGRAN_1587), camA2 (SGRAN_2775), camA3 (SGRAN_3240).

## Modules complete in this genome
* beta-Oxidation, acyl-CoA synthesis (M00086)
* beta-Oxidation (M00087)
